Proline degradation in Zhouia spongiae HN-Y44

Genome GCF_022760175.1 (Bacteroidota); 2 of 2 orthologous groups present.

- AdhE, Succinate-semialdehyde dehydrogenase (COG1012; EC 1.2.1.16): MQE36_RS03880 (WP_242937861.1, 517 aa), MQE36_RS05500 (WP_278286622.1, 456 aa), MQE36_RS05505 (WP_242938173.1, 509 aa), MQE36_RS09500 (WP_242935743.1, 542 aa), MQE36_RS11960 (WP_242936210.1, 524 aa), MQE36_RS13150 (WP_242936438.1, 451 aa), MQE36_RS14325 (WP_242936661.1, 533 aa)
- PutA, Proline dehydrogenase (COG0506; EC 1.5.5.2): MQE36_RS13840 (WP_242936569.1, 388 aa)
